L-lysine degradation via saccharopine pathway in Solitalea koreensis

Class: Amino-acid degradation. Proteins placed by automatic annotation (unreviewed entries).

Sub-pathway: glutaryl-CoA from L-lysine
Step 6 of 6: dihydrolipoyllysine-residue succinyltransferase (EC 2.3.1.61). Genes: SAMN06265350_101235 (A0A521ALF4)
  N(6)-[(R)-dihydrolipoyl]-L-lysyl-[protein] + succinyl-CoA = N(6)-[(R)-S(8)-succinyldihydrolipoyl]-L-lysyl-[protein] + CoA [RHEA:15213]
